Aminoacyl-tRNA biosynthesis - Candidatus Parvibacillus calidus
KEGG pathway pcau00970
Organism: Candidatus Parvibacillus calidus (Prokaryotes > Bacteria > Bacteroidota > Parvibacillus)
Projected from a reference pathway through KEGG orthologs, so not all of it need apply to this organism.
Only part of this genome's gene assignments is listed here.
Class: Genetic Information Processing > Translation

[Reactions]
L-Alanine => L-Alanyl-tRNA. ATP + L-Alanine + tRNA(Ala) <=> AMP + Diphosphate + L-Alanyl-tRNA (R03038, EC 6.1.1.7). Catalysed by alanyl-tRNA synthetase: alaS (HWD63_06735).
L-Lysine => L-Lysyl-tRNA. ATP + L-Lysine + tRNA(Lys) <=> AMP + Diphosphate + L-Lysyl-tRNA (R03658, EC 6.1.1.6). Catalysed by lysyl-tRNA synthetase, class I: lysS (HWD63_09755).
L-Methionine => L-Methionyl-tRNA. ATP + L-Methionine + tRNA(Met) <=> AMP + Diphosphate + L-Methionyl-tRNA (R03659, EC 6.1.1.10). Catalysed by methionyl-tRNA synthetase: metG (HWD63_10520).
L-Methionyl-tRNA + 10-Formyltetrahydrofolate <=> Tetrahydrofolate + N-Formylmethionyl-tRNA (R03940, EC 2.1.2.9). Catalysed by methionyl-tRNA formyltransferase: HWD63_05735.
L-Phenylalanine => L-Phenylalanyl-tRNA(Phe). ATP + L-Phenylalanine + tRNA(Phe) <=> AMP + Diphosphate + L-Phenylalanyl-tRNA(Phe) (R03660, EC 6.1.1.20). Catalysed by phenylalanyl-tRNA synthetase alpha chain: pheS (HWD63_06405).
L-Proline => L-Prolyl-tRNA(Pro). ATP + L-Proline + tRNA(Pro) <=> AMP + Diphosphate + L-Prolyl-tRNA(Pro) (R03661, EC 6.1.1.15). Catalysed by prolyl-tRNA synthetase: HWD63_12520.
L-Serine => L-Seryl-tRNA(Ser). ATP + L-Serine + tRNA(Ser) <=> AMP + Diphosphate + L-Seryl-tRNA(Ser) (R03662, EC 6.1.1.11). Catalysed by seryl-tRNA synthetase: serS (HWD63_02670).
L-Threonine => L-Threonyl-tRNA(Thr). ATP + L-Threonine + tRNA(Thr) <=> AMP + Diphosphate + L-Threonyl-tRNA(Thr) (R03663, EC 6.1.1.3). Catalysed by threonyl-tRNA synthetase: thrS (HWD63_05125).
L-Tryptophan => L-Tryptophanyl-tRNA(Trp). ATP + L-Tryptophan + tRNA(Trp) <=> AMP + Diphosphate + L-Tryptophanyl-tRNA(Trp) (R03664, EC 6.1.1.2). Catalysed by tryptophanyl-tRNA synthetase: trpS (HWD63_09850).
L-Aspartate => L-Aspartyl-tRNA(Asp). tRNA(Asp) + L-Aspartate + ATP <=> L-Aspartyl-tRNA(Asp) + Diphosphate + AMP (R05577, EC 6.1.1.12). Catalysed by aspartyl-tRNA synthetase: aspS (HWD63_14810).
L-Serine => L-Seryl-tRNA(Sec). ATP + L-Serine + tRNA(Sec) <=> AMP + Diphosphate + L-Seryl-tRNA(Sec) (R08218, EC 6.1.1.11). Catalysed by seryl-tRNA synthetase: serS.

[Other genes on the map]
HWD63_11285: tRNA-Trp [K14235]
HWD63_11305: tRNA-Tyr [K14236]
